One subsystem of 1816691.3 (emmamglass/ProbioticsAndWomensHealth), a genome-scale metabolic model of Cohnella massiliensis: 12 reactions and 25 genes.
The model file names no subsystems; reactions are grouped by the subsystem or pathway that their identifiers have in BiGG, VMH, KEGG or MetaCyc, so a group may be only a fragment of its pathway.
Identifiers like pib:BBD41_07995 are KEGG genes, often of other species, which seem to stand in for this genome's matching genes.

1. Digalactosyl-diacylglycerol galactohydrolase, EC 3.2.1.22
   2,3-Di-O-acyl-1-O-(6-O-alpha-D-galactosyl-beta-D-galactosyl)-D- glycerol + H2O <-> MGDG + alpha-D-Galactose  (cytosol)
   Genes: pib:BBD41_07995 or pod:PODO_09090 or ppsc:EHS13_09195 or cai:Caci_5007 or talb:FTW19_08060 or meku:HUW50_14795

2. Triacylglycerol acylhydrolase, EC 3.1.1.3
   Triglyceride + H2O <-> 1,2-Diacyl-sn-glycerol + Fatty acid + H+  (cytosol)
   Genes: plw:D5F53_07890

3. Acyl-Coa:1,2-Diacyl-Sn-Glycerol O-Acyltransferase, EC 2.3.1.20
   CoA + Triglyceride <-> Acyl-CoA + 1,2-Diacyl-sn-glycerol  (cytosol)
   Genes: noa:BKM31_25620

4. ATP:1,2-diacylglycerol 3-phosphotransferase, EC 2.7.1.107
   1,2-Diacyl-sn-glycerol + ATP <-> ADP + H+ + 1,2-diacyl-sn-glycerol 3-phosphate  (cytosol)
   Genes: coh:EAV92_24250 or bcn:Bcen_1660

5. Phosphatidylglycerol:Membrane-Derived-Oligosaccharide-D-Glucose Glycerophosphotransferase, EC 2.7.8.20
   Diglucosyl-diacylglycerol + Phosphatidylglycerol <-> Glycerophosphoglycoglycerolipid + 1,2-Diacyl-sn-glycerol  (cytosol)
   Genes: pbk:Back11_29220 or orn:DV701_17895 or cohn:KCTCHS21_08310 or cohn:KCTCHS21_42750 or pjd:Pjdr2_5012

6. UDPglucose:1,2-diacylglycerol 3-D-glucosyltransferase, EC 2.4.1.157, 2.4.1.336
   UDP-glucose + 1,2-Diacyl-sn-glycerol <-> Glcbeta1->3acyl2Gro + UDP  (cytosol)
   Genes: bact:AB656_04325 or mbf:BHV42_03375 or cohn:KCTCHS21_11450 or cohn:KCTCHS21_08770

7. Diglucosyl diacylglycerol synthase, EC 2.4.1.-, 2.4.1.315
   UDP-glucose + Glcbeta1->3acyl2Gro <-> Diglucosyl-diacylglycerol + UDP  (cytosol)
   Genes: cohn:KCTCHS21_11450 or cohn:KCTCHS21_08770

8. Diacylglycerol Acylhydrolase, EC 3.1.1.3, 3.1.1.79
   H2O + 1,2-Diacyl-sn-glycerol <-> Glyceride + Carboxylic acid + H+  (cytosol)
   Genes: plw:D5F53_07890

9. Monoacylglycerol Acylhydrolase, EC 3.1.1.23, 3.1.1.79
   H2O + Glyceride <-> Carboxylic acid + H+ + Glycerol  (cytosol)
   Genes: prn:BW723_07445

10. ATP:glycerol 3-phosphotransferase, EC 2.7.1.30
   ATP + Glycerol <-> ADP + H+ + Glycerol-3-phosphate  (cytosol)
   Genes: pkb:B4V02_03460 or bbe:BBR47_50370 or coh:EAV92_23215

11. Glycerol:Nad+ 2-Oxidoreductase, EC 1.1.1.6
   NAD + Glycerol <-> NADH + H+ + Glycerone  (cytosol)
   Genes: pbj:VN24_05760

12. D-Glyceraldehyde:Nad+ Oxidoreductase, EC 1.2.1.3
   H2O + NAD + D-Glyceraldehyde -> NADH + 2 H+ + Glycerate  (cytosol)
   Genes: sld:T261_0279

Subsystem: Glycerolipid metabolism